Galactose metabolism in Lasallia pustulata

Class: Carbohydrate metabolism. Proteins placed by automatic annotation (unreviewed entries).

Member: galactokinase (EC 2.7.1.6). Genes: A0A1W5D2J7
  alpha-D-galactose + ATP = alpha-D-galactose 1-phosphate + ADP + H(+) [RHEA:13553]
Member: UDP-glucose--hexose-1-phosphate uridylyltransferase (EC 2.7.7.12). Genes: A0A1W5CSS9
  alpha-D-galactose 1-phosphate + UDP-alpha-D-glucose = alpha-D-glucose 1-phosphate + UDP-alpha-D-galactose [RHEA:13989]
Member: UDP-glucose 4-epimerase (EC 5.1.3.2). Genes: A0A1W5CZN5
  UDP-alpha-D-glucose = UDP-alpha-D-galactose [RHEA:22168]
